Gut microbiome atlas model msp_1560: Valine, leucine and isoleucine degradation
Organism: unclassified Muribaculaceae (metagenomic species pangenome msp_1560)
7 reactions.
The model file names no subsystems; reactions are grouped by the subsystem or pathway that their identifiers have in BiGG, VMH, KEGG or MetaCyc, so a group may be only a fragment of its pathway.

1. (R)-2-Methyl-3-oxopropanoyl-CoA CoA-carbonylmutase, EC 5.4.99.2
   L-methylmalonyl-CoA <=> Succinyl-CoA  (cytosol)

2. L-Leucine:2-oxoglutarate aminotransferase, EC 2.6.1.42, 2.6.1.6, 2.6.1.67
   2-Oxoglutarate + L-Leucine <=> L-Glutamate + 4MOP  (cytosol)

3. L-Valine:2-oxoglutarate aminotransferase, EC 2.6.1.42, 2.6.1.6
   2-Oxoglutarate + L-Valine <=> L-Glutamate + 3-Methyl-2-oxobutanoate  (cytosol)

4. L-Isoleucine:2-oxoglutarate aminotransferase, EC 2.6.1.42
   2-Oxoglutarate + L-Isoleucine <=> L-Glutamate + 3MOP  (cytosol)

5. Propanoyl-CoA:carbon-dioxide ligase (ADP-forming), EC 6.4.1.3
   ATP + Propionyl-CoA + H2CO3 => ADP + Phosphate + H+ + D-methylmalonyl-CoA  (cytosol)

6. (R)-2-Methyl-3-oxopropanoyl-CoA 2-epimerase, EC 5.1.99.1
   L-methylmalonyl-CoA <=> D-methylmalonyl-CoA  (cytosol)

7. 3-Methylbutanoyl-CoA:(acceptor) 2,3-oxidoreductase, EC 1.3.99.3, 1.3.99.10
   FADH2 + Dimethylacryloyl-CoA => FAD + Isovaleryl-CoA  (cytosol)